# Zfp661
Organism: Rattus norvegicus (translated from human by orthology)
Identifier: A0A8I6A173

Regulation collected from pathway and interaction resources:
- Binding partners, no direction known: App [HINT, InnateDB; PMID 21244100, 21832049]